L-tryptophan biosynthesis in Candidatus Mikella endobia

Class: Amino-acid biosynthesis. Proteins placed by automatic annotation (unreviewed entries).

Sub-pathway: L-tryptophan from chorismate
Step 1 of 5: anthranilate synthase (EC 4.1.3.27). Genes: trpE (PMARG_ME00136, A0A143WPR7)
  chorismate + L-glutamine = anthranilate + pyruvate + L-glutamate + H(+) [RHEA:21732]
Step 4 of 5: indole-3-glycerol-phosphate synthase (EC 4.1.1.48); phosphoribosylanthranilate isomerase (EC 5.3.1.24). Genes: trpC (PMARG_ME00138, A0A143WQ93)
  1-(2-carboxyphenylamino)-1-deoxy-D-ribulose 5-phosphate + H(+) = (1S,2R)-1-C-(indol-3-yl)glycerol 3-phosphate + CO2 + H2O [RHEA:23476]
  N-(5-phospho-beta-D-ribosyl)anthranilate = 1-(2-carboxyphenylamino)-1-deoxy-D-ribulose 5-phosphate [RHEA:21540]
Step 5 of 5: tryptophan synthase (EC 4.2.1.20). Genes: trpA (PMARG_ME00140, A0A143WPY1), trpB (PMARG_ME00139, A0A143WQ25)
  (1S,2R)-1-C-(indol-3-yl)glycerol 3-phosphate + L-serine = D-glyceraldehyde 3-phosphate + L-tryptophan + H2O [RHEA:10532]
